Adenosylcobalamin biosynthesis in Pseudomonas taiwanensis

Class: Cofactor biosynthesis. Proteins placed by automatic annotation (unreviewed entries).

Sub-pathway: cob(II)yrinate a,c-diamide from sirohydrochlorin (anaerobic route)
Step 6 of 10: cobalt-precorrin-5B (C(1))-methyltransferase (EC 2.1.1.195). Genes: cbiD (ICN73_09545, A0A7L9GLB1)
  Co-precorrin-5B + S-adenosyl-L-methionine = Co-precorrin-6A + S-adenosyl-L-homocysteine [RHEA:26285]

Sub-pathway: precorrin-2 from uroporphyrinogen III
Step 1 of 1: uroporphyrinogen-III C-methyltransferase (EC 2.1.1.107); precorrin-2 dehydrogenase (EC 1.3.1.76); sirohydrochlorin ferrochelatase (EC 4.99.1.4). Genes: cobA (ICN73_23560, A0A7L9GET3)
  uroporphyrinogen III + 2 S-adenosyl-L-methionine = precorrin-2 + 2 S-adenosyl-L-homocysteine + H(+) [RHEA:32459]
  precorrin-2 + NAD(+) = sirohydrochlorin + NADH + 2 H(+) [RHEA:15613]
  siroheme + 2 H(+) = sirohydrochlorin + Fe(2+) [RHEA:24360]

Sub-pathway: cob(II)yrinate a,c-diamide from precorrin-2 (aerobic route)
Step 1 of 10: precorrin-2 C(20)-methyltransferase (EC 2.1.1.130). Genes: ICN73_09565 (A0A7L9GN15)
  precorrin-2 + S-adenosyl-L-methionine = precorrin-3A + S-adenosyl-L-homocysteine + H(+) [RHEA:16841]
Step 9 of 10: hydrogenobyrinic acid a,c-diamide synthase (glutamine-hydrolyzing) (EC 6.3.5.9). Genes: cobB (ICN73_12585, A0A7L9GMB1)
  hydrogenobyrinate + 2 L-glutamine + 2 ATP + 2 H2O = hydrogenobyrinate a,c-diamide + 2 L-glutamate + 2 ADP + 2 phosphate + 2 H(+) [RHEA:12544]

Sub-pathway: adenosylcobalamin from cob(II)yrinate a,c-diamide
Step 2 of 7: corrinoid adenosyltransferase (EC 2.5.1.17). Genes: ICN73_11255 (A0A7L9GLL8)
  2 cob(II)yrinate a,c diamide + reduced [electron-transfer flavoprotein] + 2 ATP = 2 adenosylcob(III)yrinate a,c-diamide + 2 triphosphate + oxidized [electron-transfer flavoprotein] + 3 H(+) [RHEA:11528]
  2 cob(II)alamin + reduced [electron-transfer flavoprotein] + 2 ATP = 2 adenosylcob(III)alamin + 2 triphosphate + oxidized [electron-transfer flavoprotein] + 3 H(+) [RHEA:28671]
Step 2 of 7: corrinoid adenosyltransferase (EC 2.5.1.17). Genes: cobO (ICN73_12580, A0A7L9GMZ5)
  2 cob(II)alamin + reduced [electron-transfer flavoprotein] + 2 ATP = 2 adenosylcob(III)alamin + 2 triphosphate + oxidized [electron-transfer flavoprotein] + 3 H(+) [RHEA:28671]
  2 cob(II)yrinate a,c diamide + reduced [electron-transfer flavoprotein] + 2 ATP = 2 adenosylcob(III)yrinate a,c-diamide + 2 triphosphate + oxidized [electron-transfer flavoprotein] + 3 H(+) [RHEA:11528]
Step 5 of 7: adenosylcobinamide-phosphate guanylyltransferase (EC 2.7.7.62); adenosylcobinamide kinase (EC 2.7.1.156). Genes: cobU (ICN73_12610, A0A7L9GPJ0)
  adenosylcob(III)inamide phosphate + GTP + H(+) = adenosylcob(III)inamide-GDP + diphosphate [RHEA:22712]
  adenosylcob(III)inamide + GTP = adenosylcob(III)inamide phosphate + GDP + H(+) [RHEA:15765]
  adenosylcob(III)inamide + ATP = adenosylcob(III)inamide phosphate + ADP + H(+) [RHEA:15769]
Step 7 of 7: adenosylcobinamide-GDP ribazoletransferase (EC 2.7.8.26). Genes: cobS (ICN73_12625, A0A7L9GML7)
  alpha-ribazole + adenosylcob(III)inamide-GDP = adenosylcob(III)alamin + GMP + H(+) [RHEA:16049]
  alpha-ribazole 5'-phosphate + adenosylcob(III)inamide-GDP = adenosylcob(III)alamin 5'-phosphate + GMP + H(+) [RHEA:23560]

Not placed at a step:
Member: threonine-phosphate decarboxylase (EC 4.1.1.81). Genes: ICN73_12600 (A0A7L9GML5)
  O-phospho-L-threonine + H(+) = (R)-1-aminopropan-2-yl phosphate + CO2 [RHEA:11492]
Other members. Genes: cobM (ICN73_18850, A0A7L9GBV7), cobJ (ICN73_09570, A0A7L9GKQ2), ICN73_09560 (A0A7L9GKQ8), ICN73_09540 (A0A7L9GKU1), cobD (ICN73_12595, A0A7L9GMK1), ICN73_09550 (A0A7L9GMW9), cobQ (ICN73_12605, A0A7L9GMY7)
